Organism: Candidatus Scalindua japonica. Proteins placed by automatic annotation (unreviewed entries).

Sub-pathway: isopentenyl diphosphate from 1-deoxy-D-xylulose 5-phosphate
Step 1 of 6: 1-deoxy-D-xylulose-5-phosphate reductoisomerase (EC 1.1.1.267). Genes: dxr (SCALIN_C01_0191, A0A286TTN9)
  2-C-methyl-D-erythritol 4-phosphate + NADP(+) = 1-deoxy-D-xylulose 5-phosphate + NADPH + H(+) [RHEA:13717]
Step 2 of 6: 2-C-methyl-D-erythritol 4-phosphate cytidylyltransferase (EC 2.7.7.60). Genes: ispD (SCALIN_C27_0179, A0A286U0U3)
  2-C-methyl-D-erythritol 4-phosphate + CTP + H(+) = 4-CDP-2-C-methyl-D-erythritol + diphosphate [RHEA:13429]
Step 3 of 6: 4-(cytidine 5'-diphospho)-2-C-methyl-D-erythritol kinase (EC 2.7.1.148). Genes: ispE (SCALIN_C13_0149, A0A286TXN4)
  4-CDP-2-C-methyl-D-erythritol + ATP = 4-CDP-2-C-methyl-D-erythritol 2-phosphate + ADP + H(+) [RHEA:18437]
Step 4 of 6: 2-C-methyl-D-erythritol 2,4-cyclodiphosphate synthase (EC 4.6.1.12). Genes: ispF (SCALIN_C04_0171, A0A286TUY9)
  4-CDP-2-C-methyl-D-erythritol 2-phosphate = 2-C-methyl-D-erythritol 2,4-cyclic diphosphate + CMP [RHEA:23864]
Step 5 of 6: (E)-4-hydroxy-3-methylbut-2-enyl-diphosphate synthase (flavodoxin) (EC 1.17.7.3). Genes: ispG (SCALIN_C01_0192, A0A286TTS8)
  (2E)-4-hydroxy-3-methylbut-2-enyl diphosphate + oxidized [flavodoxin] + H2O + 2 H(+) = 2-C-methyl-D-erythritol 2,4-cyclic diphosphate + reduced [flavodoxin] [RHEA:43604]
Step 6 of 6: 4-hydroxy-3-methylbut-2-enyl diphosphate reductase (EC 1.17.7.4). Genes: ispH (SCALIN_C13_0035, A0A286TXE0)
  dimethylallyl diphosphate + 2 oxidized [2Fe-2S]-[ferredoxin] + H2O = (2E)-4-hydroxy-3-methylbut-2-enyl diphosphate + 2 reduced [2Fe-2S]-[ferredoxin] + 2 H(+) [RHEA:24825]
  isopentenyl diphosphate + 2 oxidized [2Fe-2S]-[ferredoxin] + H2O = (2E)-4-hydroxy-3-methylbut-2-enyl diphosphate + 2 reduced [2Fe-2S]-[ferredoxin] + 2 H(+) [RHEA:24488]

Pathway: isopentenyl diphosphate biosynthesis via DXP pathway (isoprenoid biosynthesis) in Candidatus Scalindua japonica.
